CMP-3-deoxy-D-manno-octulosonate biosynthesis in Anditalea andensis

Class: Nucleotide-sugar biosynthesis. Proteins placed by automatic annotation (unreviewed entries).

Sub-pathway: CMP-3-deoxy-D-manno-octulosonate from 3-deoxy-D-manno-octulosonate and CTP
Step 1 of 1: 3-deoxy-manno-octulosonate cytidylyltransferase (EC 2.7.7.38). Genes: kdsB (EL17_08535, A0A074L137)
  3-deoxy-alpha-D-manno-oct-2-ulosonate + CTP = CMP-3-deoxy-beta-D-manno-octulosonate + diphosphate [RHEA:23448]
